L-serine biosynthesis in Planifilum fulgidum

Class: Amino-acid biosynthesis. Proteins placed by automatic annotation (unreviewed entries).

Sub-pathway: L-serine from 3-phospho-D-glycerate
Step 1 of 3: phosphoglycerate dehydrogenase (EC 1.1.1.95); 2-oxoglutarate reductase (EC 1.1.1.399). Genes: SAMN04488025_104103 (A0A1I2LBF1)
  (2R)-3-phosphoglycerate + NAD(+) = 3-phosphooxypyruvate + NADH + H(+) [RHEA:12641]
  (R)-2-hydroxyglutarate + NAD(+) = 2-oxoglutarate + NADH + H(+) [RHEA:49612]
